MapMan bin: Protein biosynthesis > aminoacyl-tRNA synthetase activities > asparagine-tRNA ligase
Species: Oropetium thomaeum
Database: MapMan bin assignment (PLAZA 5.0)
Identifier: 17.2.3
Parent bin: Protein biosynthesis > aminoacyl-tRNA synthetase activities

Genes assigned to this bin (3):
- Ot_Chr7_g13342
- Ot_Chr1_g11219
- Ot_Chr10_gn30127
